# Citrate cycle (TCA cycle) - Halyomorpha halys (brown marmorated stink bug)
KEGG pathway hhal00020
Organism: Halyomorpha halys (brown marmorated stink bug) (Eukaryotes > Animals > Insects > other Insecta)
Derived from the reference map by orthology, which does not show that the pathway is active here.
Class: Metabolism > Carbohydrate metabolism

The citrate cycle (TCA cycle, Krebs cycle) is an important aerobic pathway for the final steps of the oxidation of carbohydrates and fatty acids. The cycle starts with acetyl-CoA, the activated form of acetate, derived from glycolysis and pyruvate oxidation for carbohydrates and from beta oxidation of fatty acids. The two-carbon acetyl group in acetyl-CoA is transferred to the four-carbon compound of oxaloacetate to form the six-carbon compound of citrate. In a series of reactions two carbons in citrate are oxidized to CO2 and the reaction pathway supplies NADH for use in the oxidative phosphorylation and other metabolic processes. The pathway also supplies important precursor metabolites including 2-oxoglutarate. At the end of the cycle the remaining four-carbon part is transformed back to oxaloacetate. According to the genome sequence data, many organisms seem to lack genes for the full cycle, but contain genes for specific segments.

Citrate cycle (TCA cycle, Krebs cycle) (module M00009, complete in this genome)
1) Acetyl-CoA + Oxaloacetate <=> Citrate. Citrate + CoA <=> Acetyl-CoA + H2O + Oxaloacetate (R00351, EC 2.3.3.1). Catalysed by citrate synthase: kdn (106692628).
2) Citrate <=> Isocitrate. Citrate <=> cis-Aconitate + H2O (R01325, EC 4.2.1.3). Catalysed by aconitate hydratase: 106680250, 106687142. Then: Isocitrate <=> cis-Aconitate + H2O (R01900, EC 4.2.1.3). Catalysed by aconitate hydratase: 106680250, 106687142. Alternatively: Citrate <=> Isocitrate (R01324, EC 4.2.1.3). Catalysed by aconitate hydratase: 106680250, 106687142.
3) Isocitrate => 2-Oxoglutarate. Isocitrate + NADP+ <=> Oxalosuccinate + NADPH + H+ (R01899, EC 1.1.1.42). Catalysed by isocitrate dehydrogenase: 106679838, Idh (106686060). Then: Oxalosuccinate <=> 2-Oxoglutarate + CO2 (R00268, EC 1.1.1.42). Catalysed by isocitrate dehydrogenase: 106679838, Idh. Alternatively: Isocitrate + NADP+ <=> 2-Oxoglutarate + CO2 + NADPH + H+ (R00267, EC 1.1.1.42). Catalysed by isocitrate dehydrogenase: 106679838, Idh. Alternatively: Isocitrate + NAD+ <=> 2-Oxoglutarate + CO2 + NADH + H+ (R00709, EC 1.1.1.41). Catalysed by isocitrate dehydrogenase (NAD+): 106677842, Idh3a (106680690), 106681952, 106692480.
4) 2-Oxoglutarate + Enzyme N6-(lipoyl)lysine => [Dihydrolipoyllysine-residue succinyltransferase] S-succinyldihydrolipoyllysine. 2-Oxoglutarate + Thiamin diphosphate <=> 3-Carboxy-1-hydroxypropyl-ThPP + CO2 (R00621, EC 1.2.4.2). Catalysed by 2-oxoglutarate dehydrogenase E1 component: 106681093, 106683829, 106683830, 106690152, 106691314. Then: 3-Carboxy-1-hydroxypropyl-ThPP + Enzyme N6-(lipoyl)lysine <=> [Dihydrolipoyllysine-residue succinyltransferase] S-succinyldihydrolipoyllysine + Thiamin diphosphate (R03316, EC 1.2.4.2). Catalysed by 2-oxoglutarate dehydrogenase E1 component: 106681093, 106683829, 106683830, 106690152, 106691314. Alternatively: 2-Oxoglutarate + Enzyme N6-(lipoyl)lysine <=> [Dihydrolipoyllysine-residue succinyltransferase] S-succinyldihydrolipoyllysine + CO2 (R01700, EC 1.2.4.2). Catalysed by 2-oxoglutarate dehydrogenase E1 component: 106681093, 106683829, 106683830, 106690152, 106691314.
5) [Dihydrolipoyllysine-residue succinyltransferase] S-succinyldihydrolipoyllysine <=> Succinyl-CoA + Enzyme N6-(dihydrolipoyl)lysine. Succinyl-CoA + Enzyme N6-(dihydrolipoyl)lysine <=> CoA + [Dihydrolipoyllysine-residue succinyltransferase] S-succinyldihydrolipoyllysine (R02570, EC 2.3.1.61). Catalysed by 2-oxoglutarate dehydrogenase E2 component (dihydrolipoamide succinyltransferase): 106679296, 106679311, 106686034, 106692418.
6) Enzyme N6-(dihydrolipoyl)lysine <=> Enzyme N6-(lipoyl)lysine. Enzyme N6-(dihydrolipoyl)lysine + NAD+ <=> Enzyme N6-(lipoyl)lysine + NADH + H+ (R07618, EC 1.8.1.4). Catalysed by dihydrolipoyl dehydrogenase: 106689446.
7) Succinyl-CoA <=> Succinate. GTP + Succinate + CoA <=> GDP + Orthophosphate + Succinyl-CoA (R00432, EC 6.2.1.4). Catalysed by succinyl-CoA synthetase alpha subunit: Scsalpha1 (106686142); succinyl-CoA synthetase beta subunit: ScsbetaG (106680329), 106685947, 106685965. Alternatively: ITP + Succinate + CoA <=> IDP + Orthophosphate + Succinyl-CoA (R00727, EC 6.2.1.4). Catalysed by succinyl-CoA synthetase alpha subunit: Scsalpha1; succinyl-CoA synthetase beta subunit: ScsbetaG, 106685947, 106685965.
8) Succinate <=> Fumarate. Quinone + Succinate <=> Hydroquinone + Fumarate (R02164, EC 1.3.5.1). Catalysed by succinate dehydrogenase (ubiquinone) flavoprotein subunit: 106682162, 106682164; succinate dehydrogenase (ubiquinone) iron-sulfur subunit: 106691284, 106692075; succinate dehydrogenase (ubiquinone) cytochrome b560 subunit: 106680105, 106680379; succinate dehydrogenase (ubiquinone) membrane anchor subunit: SdhD (106679422).
9) Fumarate <=> (S)-Malate. (S)-Malate <=> Fumarate + H2O (R01082, EC 4.2.1.2). Catalysed by fumarate hydratase, class II: 106685021.
10) (S)-Malate <=> Oxaloacetate. (S)-Malate + NAD+ <=> Oxaloacetate + NADH + H+ (R00342, EC 1.1.1.37). Catalysed by malate dehydrogenase: Mdh1 (106678815); malate dehydrogenase: 106684822, 106686802, 106686979, 106687815, Mdh2 (106688210).

Pyruvate oxidation, pyruvate => acetyl-CoA (module M00307, complete in this genome)
1) Pyruvate + Thiamin diphosphate => 2-(alpha-Hydroxyethyl)thiamine diphosphate. Pyruvate + Thiamin diphosphate <=> 2-(alpha-Hydroxyethyl)thiamine diphosphate + CO2 (R00014, EC 1.2.4.1). Catalysed by pyruvate dehydrogenase E1 component subunit alpha: 106679908, 106691788, 106691789; pyruvate dehydrogenase E1 component subunit beta: Pdhb (106691586).
2) 2-(alpha-Hydroxyethyl)thiamine diphosphate + Enzyme N6-(lipoyl)lysine <=> [Dihydrolipoyllysine-residue acetyltransferase] S-acetyldihydrolipoyllysine + Thiamin diphosphate (R03270, EC 1.2.4.1). Catalysed by pyruvate dehydrogenase E1 component subunit alpha: 106679908, 106691788, 106691789; pyruvate dehydrogenase E1 component subunit beta: Pdhb.
3) [Dihydrolipoyllysine-residue acetyltransferase] S-acetyldihydrolipoyllysine <=> Acetyl-CoA + Enzyme N6-(dihydrolipoyl)lysine. Acetyl-CoA + Enzyme N6-(dihydrolipoyl)lysine <=> CoA + [Dihydrolipoyllysine-residue acetyltransferase] S-acetyldihydrolipoyllysine (R02569, EC 2.3.1.12). Catalysed by pyruvate dehydrogenase E2 component (dihydrolipoyllysine-residue acetyltransferase): muc (106686015).
- Alternative to steps 1-3: Pyruvate => Acetyl-CoA. Pyruvate + CoA + NAD+ <=> Acetyl-CoA + CO2 + NADH + H+ (R00209, EC 1.2.1.104). Catalysed by pyruvate dehydrogenase E1 component subunit alpha: 106679908, 106691788, 106691789; pyruvate dehydrogenase E1 component subunit beta: Pdhb; dihydrolipoyl dehydrogenase: 106689446; pyruvate dehydrogenase E2 component (dihydrolipoyllysine-residue acetyltransferase): muc.
4) Enzyme N6-(dihydrolipoyl)lysine <=> Enzyme N6-(lipoyl)lysine. Reaction R07618 (106689446), as in step 6 of module M00009.

Further reactions
- Acetyl-CoA + Oxaloacetate <=> Citrate. ATP + Citrate + CoA <=> ADP + Orthophosphate + Acetyl-CoA + Oxaloacetate (R00352, EC 2.3.3.8). Catalysed by ATP citrate (pro-S)-lyase: ATPCL (106689183).
- Oxaloacetate => Phosphoenolpyruvate. GTP + Oxaloacetate <=> GDP + Phosphoenolpyruvate + CO2 (R00431, EC 4.1.1.32). Catalysed by phosphoenolpyruvate carboxykinase (GTP): 106690975, 106690976, 106692719.
- Oxaloacetate => Phosphoenolpyruvate. ITP + Oxaloacetate <=> IDP + Phosphoenolpyruvate + CO2 (R00726, EC 4.1.1.32). Catalysed by phosphoenolpyruvate carboxykinase (GTP): 106690975, 106690976, 106692719.
- Pyruvate => Oxaloacetate. ATP + Pyruvate + HCO3- <=> ADP + Orthophosphate + Oxaloacetate (R00344, EC 6.4.1.1). Catalysed by pyruvate carboxylase: PCB (106680338).

Compounds on the reference map, across all species
Pyruvate; Acetyl-CoA; 2-Oxoglutarate; Oxaloacetate; Succinate; Thiamin diphosphate; Phosphoenolpyruvate; Succinyl-CoA; Fumarate; (S)-Malate; Citrate; Isocitrate; cis-Aconitate; 2-(alpha-Hydroxyethyl)thiamine diphosphate; Oxalosuccinate; 3-Carboxy-1-hydroxypropyl-ThPP; Enzyme N6-(lipoyl)lysine; Enzyme N6-(dihydrolipoyl)lysine; [Dihydrolipoyllysine-residue succinyltransferase] S-succinyldihydrolipoyllysine; [Dihydrolipoyllysine-residue acetyltransferase] S-acetyldihydrolipoyllysine

Modules complete in this genome
- Citrate cycle, first carbon oxidation, oxaloacetate => 2-oxoglutarate (M00010)
- Citrate cycle, second carbon oxidation, 2-oxoglutarate => oxaloacetate (M00011)
- Gluconeogenesis, oxaloacetate => fructose-6P (M00003)
- Citrate cycle (TCA cycle, Krebs cycle) (M00009)
- Pyruvate oxidation, pyruvate => acetyl-CoA (M00307)

Related pathways
- Glycolysis / Gluconeogenesis; Ascorbate and aldarate metabolism; Fatty acid biosynthesis; Fatty acid elongation; Fatty acid degradation; Oxidative phosphorylation; Arginine biosynthesis; Alanine, aspartate and glutamate metabolism; Valine, leucine and isoleucine degradation; Tyrosine metabolism; D-Amino acid metabolism; Glyoxylate and dicarboxylate metabolism
